Organism: Seonamhaeicola sediminis. Proteins placed by automatic annotation (unreviewed entries).

Member: D-alanine--D-alanine ligase (EC 6.3.2.4). Genes: ddl (E1J38_000875, A0A562YH90)
  2 D-alanine + ATP = D-alanyl-D-alanine + ADP + phosphate + H(+) [RHEA:11224]
Member: UDP-N-acetylmuramate dehydrogenase (EC 1.3.1.98). Genes: murB (E1J38_000175, A0A562YH04)
  UDP-N-acetyl-alpha-D-muramate + NADP(+) = UDP-N-acetyl-3-O-(1-carboxyvinyl)-alpha-D-glucosamine + NADPH + H(+) [RHEA:12248]
Member: glutamate racemase (EC 5.1.1.3). Genes: murI (E1J38_002995, A0A562YFV1)
  L-glutamate = D-glutamate [RHEA:12813]
Member: UDP-N-acetylmuramoyl-L-alanine--D-glutamate ligase (EC 6.3.2.9). Genes: murD (E1J38_005195, A0A562YG02)
  UDP-N-acetyl-alpha-D-muramoyl-L-alanine + D-glutamate + ATP = UDP-N-acetyl-alpha-D-muramoyl-L-alanyl-D-glutamate + ADP + phosphate + H(+) [RHEA:16429]
Member: UDP-N-acetylglucosamine 1-carboxyvinyltransferase (EC 2.5.1.7). Genes: murA (E1J38_006385, A0A562YCX9)
  phosphoenolpyruvate + UDP-N-acetyl-alpha-D-glucosamine = UDP-N-acetyl-3-O-(1-carboxyvinyl)-alpha-D-glucosamine + phosphate [RHEA:18681]
Member: UDP-N-acetylmuramate--L-alanine ligase (EC 6.3.2.8). Genes: murC (E1J38_005180, A0A562YFB1)
  UDP-N-acetyl-alpha-D-muramate + L-alanine + ATP = UDP-N-acetyl-alpha-D-muramoyl-L-alanine + ADP + phosphate + H(+) [RHEA:23372]
Member: UDP-N-acetylmuramoyl-L-alanyl-D-glutamate--2,6-diaminopimelate ligase (EC 6.3.2.13). Genes: murE (E1J38_005205, A0A562YG17)
  UDP-N-acetyl-alpha-D-muramoyl-L-alanyl-D-glutamate + meso-2,6-diaminopimelate + ATP = UDP-N-acetyl-alpha-D-muramoyl-L-alanyl-gamma-D-glutamyl-meso-2,6-diaminopimelate + ADP + phosphate + H(+) [RHEA:23676]
Member: UDP-N-acetylmuramoyl-tripeptide--D-alanyl-D-alanine ligase (EC 6.3.2.10). Genes: murF (E1J38_011805, A0A562YCE3)
  D-alanyl-D-alanine + UDP-N-acetyl-alpha-D-muramoyl-L-alanyl-gamma-D-glutamyl-meso-2,6-diaminopimelate + ATP = UDP-N-acetyl-alpha-D-muramoyl-L-alanyl-gamma-D-glutamyl-meso-2,6-diaminopimeloyl-D-alanyl-D-alanine + ADP + phosphate + H(+) [RHEA:28374]
Member: phospho-N-acetylmuramoyl-pentapeptide-transferase (EC 2.7.8.13). Genes: mraY (E1J38_005200, A0A562YFX3)
  UDP-N-acetyl-alpha-D-muramoyl-L-alanyl-gamma-D-glutamyl-meso-2,6-diaminopimeloyl-D-alanyl-D-alanine + di-trans,octa-cis-undecaprenyl phosphate = di-trans,octa-cis-undecaprenyl diphospho-N-acetyl-alpha-D-muramoyl-L-alanyl-D-glutamyl-meso-2,6-diaminopimeloyl-D-alanyl-D-alanine + UMP [RHEA:28386]
Member: undecaprenyldiphospho-muramoylpentapeptide beta-N-acetylglucosaminyltransferase (EC 2.4.1.227). Genes: murG (E1J38_005185, A0A562YF61)
  di-trans,octa-cis-undecaprenyl diphospho-N-acetyl-alpha-D-muramoyl-L-alanyl-D-glutamyl-meso-2,6-diaminopimeloyl-D-alanyl-D-alanine + UDP-N-acetyl-alpha-D-glucosamine = di-trans,octa-cis-undecaprenyl diphospho-[N-acetyl-alpha-D-glucosaminyl-(1->4)]-N-acetyl-alpha-D-muramoyl-L-alanyl-D-glutamyl-meso-2,6-diaminopimeloyl-D-alanyl-D-alanine + UDP + H(+) [RHEA:31227]

Pathway: peptidoglycan biosynthesis (cell wall biogenesis) in Seonamhaeicola sediminis.
